# RNA processing > RNA homeostasis > Exosome complex > EXO9 core complex > component RRP4

Organism: Oryza sativa Japonica Group
Source: MapMan bin assignment (MapMan store resource 541)

Genes assigned to this bin (1):
- LOC4336421 (exosome complex component RRP4 homolog)

Identifier: 16.4.2.1.7
Parent bin: RNA processing > RNA homeostasis > Exosome complex > EXO9 core complex
